Coenzyme metabolism > chlorophyll metabolism > chlorophyll biosynthesis > de novo phytyl-diphosphate biosynthesis > geranylgeranyl reductase (CHLP)
Olea europaea, MapMan bin assignment (PLAZA 5.0)

Identifier: 7.13.1.8.1
Parent bin: Coenzyme metabolism > chlorophyll metabolism > chlorophyll biosynthesis > de novo phytyl-diphosphate biosynthesis

Genes assigned to this bin (3):
- Oeu047009.1
- Oeu014601.1
- Oeu014602.1
